Organism: Chara braunii
Source: MapMan bin assignment (PLAZA 5.0)

Genes assigned to this bin (1):
- CBR_g4892

MapMan bin: Multi-process regulation > SnRK1-kinase regulatory system > SnRK1 protein kinase complex > regulatory subunit beta
Identifier: 27.3.1.2
Parent bin: Multi-process regulation > SnRK1-kinase regulatory system > SnRK1 protein kinase complex
